Xylariomycetidae sp. FL2044 v1.0 (XylFL2044)
============================================

Carbohydrate-active enzymes of this genome, by CAZy family (JGI protein ids).
Taxonomy ID: 222545
Lineage: cellular organisms; Eukaryota; Opisthokonta; Fungi; Dikarya; Ascomycota; saccharomyceta; Pezizomycotina; leotiomyceta; sordariomyceta; Sordariomycetes
PMID: 34797921
Glycoside Hydrolases (GH) in 300 proteins; GlycosylTransferases (GT) in 114 proteins; Polysaccharide Lyases (PL) in 21 proteins; Carbohydrate Esterases (CE) in 47 proteins; Auxiliary Activitys (AA) in 137 proteins; Carbohydrate-Binding Modules (CBM) in 42 proteins

GH1 (3): 756850; 769527; 790678
GH2 (10): 716105; 798847; 770398; 527102; 774186; 735701; 787082; 779522; 736397; 788249
GH3 (21): 730476; 799649; 256412; 769255; 785395; 770797; 760001; 324089; 445688; 790084; 791724; 773739; 764339; 267856; 792878; 281089; 386593; 532500; 601564; 768860; 723480
GH5 (23): 769593; 575903; 743800; 57225; 645736; 406902; 784495; 773930; 778986; 143956; 224362; 776156; 635928; 780894; 795876; 770221; 796504; 720772; 710214; 753035; 109042; 678209; 140804
GH6 (1): 749860
GH7 (5): 789412; 774428; 774528; 774098; 780745
GH10 (4): 785450; 779075; 118716; 724904
GH10+CBM1 (1): 709602
GH11 (4): 795840; 775445; 691049; 122449
GH12 (1): 783604
GH13 (4): 768220; 77008; 481461; 482807
GH13+GH133 (1): 781303
GH15 (1): 223934
GH15+CBM20 (1): 198650
GH16 (20): 792522; 730032; 498198; 577573; 767977; 628566; 291867; 88539; 788034; 151066; 385213; 158388; 786651; 248835; 725665; 758248; 104082; 796448; 26970; 671225
GH16+CBM18 (1): 520693
GH17 (8): 708979; 545068; 229237; 718602; 327624; 775551; 67154; 714682
GH18 (13): 770820; 714197; 769917; 141286; 589; 546479; 778138; 204929; 769607; 785910; 318356; 751251; 240676
GH18+CBM18 (1): 772874
GH20 (4): 758678; 770690; 746219; 714515
GH25 (1): 767154
GH26 (1): 778703
GH27 (1): 776055
GH27+CBMnc (1): 87123
GH28 (4): 723953; 406953; 771131; 349031
GH29 (3): 762403; 367966; 746107
GH30 (4): 793690; 758388; 705342; 429161
GH31 (7): 744006; 780698; 721488; 770300; 789951; 712113; 750400
GH32 (2): 488210; 730241
GH35 (3): 169861; 759061; 751208
GH36 (2): 565719; 724703
GH37 (2): 795619; 722703
GH38 (2): 736949; 710825
GH43 (15): 777690; 785449; 773623; 802219; 753102; 349548; 244512; 712078; 761175; 780982; 773634; 157423; 303470; 61612; 414345
GH43+CBM35 (2): 779354; 319165
GH43+CBM91 (4): 473212; 787569; 775205; 794955
GH43+CBMnc (2): 375782; 774421
GH43+GH43 (1): 712301
GH45 (3): 643389; 780324; 182261
GH47 (9): 777739; 301204; 225905; 18713; 801110; 725476; 99013; 675935; 747204
GH51 (2): 97735; 768674
GH53 (1): 205117
GH54 (1): 801496
GH55 (5): 800738; 774288; 427108; 719817; 734740
GH62 (2): 779141; 777358
GH63 (1): 738342
GH64 (4): 233675; 756798; 801275; 672318
GH67 (1): 682705
GH71 (4): 787226; 788615; 801972; 591722
GH72 (4): 723311; 748601; 784371; 452393
GH72+CBM43 (2): 774437; 763628
GH76 (12): 434066; 723942; 730271; 773123; 397758; 746351; 670723; 26450; 795071; 214700; 761452; 773124
GH78 (8): 794256; 781973; 743146; 770188; 748875; 384279; 273326; 746202
GH79 (6): 772557; 542876; 794995; 750800; 790414; 801188
GH81 (1): 774806
GH92 (7): 320272; 802970; 788322; 796829; 780264; 503565; 137847
GH93 (4): 768802; 769755; 737660; 714373
GH94 (1): 761558
GH95 (2): 667665; 1227
GH105 (3): 142919; 491918; 577890
GH115 (3): 795106; 769024; 767751
GH125 (3): 765208; 59140; 774284
GH127 (1): 771444
GH128 (3): 773308; 461934; 732682
GH131 (1): 787667
GH131+CBM1 (1): 774298
GH132 (2): 338291; 110737
GH134 (1): 784657
GH135 (1): 245305
GH140 (1): 759991
GH142 (1): 796697
GH146 (2): 731715; 776795
GH152 (1): 394468
GH154 (1): 781812
GHnc (6): 716031; 726352; 771832; 740133; 643764; 719901
GT1 (11): 195538; 785221; 267202; 751004; 775849; 756881; 8859; 538085; 318361; 745280; 739868
GT2 (18): 721196; 793440; 307909; 616155; 309910; 778437; 304618; 795969; 739038; 717723; 782242; 410636; 776052; 723130; 715082; 733800; 778462; 786914
GT3 (1): 788640
GT4 (5): 224518; 256873; 759535; 798401; 782853
GT8 (4): 292455; 713015; 768589; 733624
GT15 (5): 208735; 771650; 720895; 712583; 245540
GT17 (1): 751865
GT20 (3): 755835; 689353; 57579
GT21 (1): 2225
GT22 (4): 764874; 768406; 762786; 737122
GT24 (1): 780518
GT31 (1): 745604
GT32 (2): 783737; 792379
GT33 (1): 344547
GT34 (2): 735924; 464597
GT35 (1): 772058
GT39 (3): 720129; 714809; 729506
GT41 (1): 32172
GT48 (1): 732876
GT50 (1): 99965
GT55 (1): 745981
GT57 (2): 771523; 109270
GT58 (1): 751572
GT59 (1): 717060
GT61 (1): 747202
GT62 (4): 156406; 763818; 716549; 801025
GT66 (1): 772981
GT69 (5): 771230; 755390; 793668; 546411; 721799
GT71 (2): 130310; 290216
GT76 (1): 527606
GT90 (6): 748990; 714695; 739603; 793455; 717029; 667650
GTnc (22): 771608; 576291; 314999; 269280; 737673; 412266; 61133; 783616; 52971; 439788; 605745; 733053; 262996; 769078; 290676; 444157; 800172; 802568; 788736; 709535; 743742; 19769
PL1 (9): 745351; 552375; 733880; 77816; 783771; 353969; 443946; 183215; 773048
PL3 (4): 759117; 446004; 756718; 407356
PL4 (6): 766968; 766952; 760989; 771988; 434122; 787816
PL20 (1): 801544
PL26 (1): 744138
CE1 (8): 724066; 776173; 727539; 440177; 498058; 775046; 110508; 498830
CE1+CBM1 (1): 735641
CE3 (3): 715107; 745635; 722446
CE4 (6): 715943; 784025; 285397; 780461; 147174; 776944
CE5 (10): 696411; 793945; 493360; 777041; 114985; 783001; 169227; 256601; 789234; 517205
CE8 (3): 380341; 712684; 773509
CE8+CBM1 (1): 338284
CE9 (1): 533036
CE12 (4): 767799; 796656; 796236; 2523
CE15 (3): 200303; 623667; 798527
CE16 (3): 707457; 520656; 759098
CEnc (3): 761365; 796915; 774255
AA1 (15): 798633; 734318; 778287; 792209; 510137; 393256; 683074; 761331; 779079; 785648; 779396; 799855; 801584; 719454; 786127
AA2 (5): 769205; 627002; 773198; 777811; 102959
AA3 (53): 769365; 789973; 800770; 780118; 677201; 774191; 776593; 789268; 367719; 236429; 794567; 731923; 785481; 780036; 771100; 705634; 774762; 6488; 736201; 380503; 430036; 748561; 724169; 785030; 792518; 777997; 713838; 680435; 784570; 90557; 735452; 644640; 738921; 732479; 755317; 730631; 730894; 771383; 792524; 395351; 770208; 636217; 780237; 793894; 699091; 38171; 745113; 774464; 770105; 47342; 796596; 380516; 354898
AA4 (2): 101841; 557799
AA5 (2): 210273; 112675
AA6 (1): 744212
AA7 (1): 124540
AA8 (4): 773068; 661156; 717256; 772208
AA8+AA3 (2): 709125; 782208
AA8+AA3+CBM1 (1): 795729
AA9 (27): 784919; 779870; 548367; 474940; 366311; 745100; 724401; 776816; 743790; 746104; 262397; 641007; 741099; 748746; 752171; 709951; 745254; 727517; 154894; 243576; 380453; 777954; 677420; 714246; 739989; 731763; 679181
AA9+CBM1 (6): 680623; 770177; 695731; 770187; 784174; 143587
AA11 (6): 615499; 298291; 192572; 15287; 181870; 573559
AA12 (5): 796765; 535693; 761083; 801176; 183974
AA16 (3): 745366; 141486; 259360
AAnc (1): 351967
CBM1 (1): 776794
CBM1+GH6 (1): 791318
CBM18+CBM1 (1): 780038
CBM18+CE4+CBM18+CBM18+CBM18 (1): 725242
CBM18+GH16 (1): 485546
CBM21 (1): 769505
CBM48 (1): 14207
CBM48+GH13 (1): 190561
CBM50 (3): 773833; 761402; 786285
CBM50+CBM18+GH18 (1): 793935
CBM50+CBM50 (1): 76052
CBM52 (1): 690021
CBMnc (1): 786241